One subsystem of EMBL GEMs Lactobacillus bombicola R 53102, a genome-scale metabolic model of Lactobacillus bombicola R 53102: 74 reactions and 30 genes.
The model file names no subsystems; reactions are grouped by the subsystem or pathway that their identifiers have in BiGG, VMH, KEGG or MetaCyc, so a group may be only a fragment of its pathway.

1. 2',3'-cyclic-nucleotide phosphodiesterase (UMP) (periplasm), EC 3.1.4.16
   2',3'-Cyclic UMP + H2O -> 3'-UMP + H+  (periplasm)
   Genes: WP_090091856.1 or WP_090093441.1

2. 3'-nucleotidase (UMP) (periplasm), EC 3.1.3.6
   3'-UMP + H2O -> Phosphate + Uridine  (periplasm)
   Genes: WP_090091856.1 or WP_090093441.1

3. 2',3'-cyclic-nucleotide phosphodiesterase (CMP) (periplasm), EC 3.1.4.16
   2',3'-Cyclic CMP + H2O -> 3'-cmp + H+  (periplasm)
   Genes: WP_090091856.1 or WP_090093441.1

4. 3'-nucleotidase (CMP) (periplasm), EC 3.1.3.6
   3'-cmp + H2O -> Cytidine + Phosphate  (periplasm)
   Genes: WP_090091856.1 or WP_090093441.1

5. 2',3'-cyclic-nucleotide phosphodiesterase (AMP) (periplasm), EC 3.1.4.16
   2',3'-Cyclic AMP + H2O -> 3'-AMP + H+  (periplasm)
   Genes: WP_090091856.1 or WP_090093441.1

6. 3'-nucleotidase (AMP) (periplasm), EC 3.1.3.6
   3'-AMP + H2O -> Adenosine + Phosphate  (periplasm)
   Genes: WP_090091856.1 or WP_090093441.1

7. 2',3'-cyclic-nucleotide phosphodiesterase (GMP) (periplasm), EC 3.1.4.16
   2',3'-Cyclic GMP + H2O -> 3'-GMP + H+  (periplasm)
   Genes: WP_090091856.1 or WP_090093441.1

8. 3'-nucleotidase (GMP) (periplasm), EC 3.1.3.6
   3'-GMP + H2O -> Guanosine + Phosphate  (periplasm)
   Genes: WP_090091856.1 or WP_090093441.1

9. Adenylate kinase, EC 2.7.4.3
   AMP + ATP <-> 2 ADP  (cytosol)
   Genes: WP_090092291.1

10. Adentylate kinase (GTP), EC 2.7.4.4
   AMP + GTP <-> ADP + GDP  (cytosol)
   Genes: WP_090092291.1 or WP_090092495.1

11. ATP amine hydrolysis (spontaneous), EC 3.5.4.18
   ATP + H+ + H2O -> ITP + Ammonium  (cytosol)
   Genes: none (spontaneous)

12. Adentylate kinase (ITP)
   AMP + ITP <-> ADP + IDP  (cytosol)
   Genes: WP_090092291.1

13. Nucleoside-triphosphatase (ITP), EC 3.6.1.5
   H2O + ITP -> H+ + IDP + Phosphate  (cytosol)
   Genes: WP_090092749.1

14. Nucleoside triphosphate pyrophosphorylase (itp), EC 3.6.1.8
   H2O + ITP -> H+ + IMP + Diphosphate  (cytosol)
   Genes: WP_090093623.1

15. Cytosine deaminase, EC 3.5.4.1
   Cytosine + H+ + H2O -> Ammonium + Uracil  (cytosol)

16. Uracil phosphoribosyltransferase, EC 2.4.2.9
   5-Phospho-alpha-D-ribose 1-diphosphate + Uracil -> Diphosphate + UMP  (cytosol)
   Genes: WP_090092843.1 or WP_090093217.1

17. 5'-nucleotidase (UMP), EC 3.1.3.5
   H2O + UMP -> Phosphate + Uridine  (cytosol)
   Genes: WP_090093441.1 or WP_090094190.1

18. Uridine kinase  ATPUridine, EC 2.7.1.48
   ATP + Uridine -> ADP + H+ + UMP  (cytosol)
   Genes: WP_090093407.1

19. UMP kinase, EC 2.7.4.4
   ATP + UMP <-> ADP + UDP  (cytosol)
   Genes: WP_090091877.1 or WP_090092200.1

20. Uridine kinase (GTP:Uridine), EC 2.7.1.48
   GTP + Uridine -> GDP + H+ + UMP  (cytosol)
   Genes: WP_090093407.1

21. Cytidylate kinase (CMP), EC 2.7.4.25
   ATP + CMP <-> ADP + CDP  (cytosol)
   Genes: WP_090091877.1

22. GTP amine hydrolysis (spontaneous)
   GTP + H+ + H2O -> Ammonium + XTP  (cytosol)
   Genes: none (spontaneous)

23. Nucleoside triphosphate pyrophosphorylase (xtp), EC 3.6.1.66
   H2O + XTP -> H+ + Diphosphate + Xanthosine 5'-phosphate  (cytosol)
   Genes: WP_090093623.1

24. 5'-nucleotidase (XMP), EC 3.1.3.5
   H2O + Xanthosine 5'-phosphate -> Phosphate + Xanthosine  (cytosol)
   Genes: WP_090093441.1

25. Xanthosine hydrolase, EC 3.2.2.1
   H2O + Xanthosine -> D-Ribose + Xanthine  (cytosol)
   Genes: WP_090093157.1

26. Xanthine dehydrogenase, EC 1.17.1.4
   H2O + NAD+ + Xanthine -> H+ + NADH + Urate  (cytosol)

27. Xanthine phosphoribosyltransferase, EC 2.4.2.8
   5-Phospho-alpha-D-ribose 1-diphosphate + Xanthine -> Diphosphate + Xanthosine 5'-phosphate  (cytosol)
   Genes: WP_090092410.1

28. Guanine phosphoribosyltransferase, EC 2.4.2.8
   Guanine + 5-Phospho-alpha-D-ribose 1-diphosphate -> GMP + Diphosphate  (cytosol)
   Genes: WP_090092169.1 or WP_090093401.1

29. Guanylate kinase (GMP:ATP), EC 2.7.4.8
   ATP + GMP <-> ADP + GDP  (cytosol)
   Genes: WP_090092495.1 or WP_090092757.1

30. 5'-nucleotidase (GMP), EC 3.1.3.5
   GMP + H2O -> Guanosine + Phosphate  (cytosol)
   Genes: WP_090093441.1

31. Nucleoside-diphosphate kinase (ATP:UDP), EC 2.7.4.6
   ATP + UDP <-> ADP + UTP  (cytosol)

32. Ribonucleoside triphosphate reductase  UTP, EC 1.17.4.2
   Reduced thioredoxin + UTP -> DUTP + H2O + Oxidized thioredoxin  (cytosol)
   Genes: WP_090092903.1

33. DUTP diphosphatase, EC 3.6.1.23
   DUTP + H2O -> DUMP + H+ + Diphosphate  (cytosol)
   Genes: WP_090093793.1

34. 5'-nucleotidase (dUMP), EC 3.1.3.89
   DUMP + H2O -> Deoxyuridine + Phosphate  (cytosol)
   Genes: WP_090093441.1 or WP_090094190.1

35. Deoxyuridine kinase (ATP:Deoxyuridine), EC 2.7.1.21
   ATP + Deoxyuridine -> ADP + DUMP + H+  (cytosol)
   Genes: WP_090093208.1

36. Thymidylate synthase, EC 2.1.1.45
   DUMP + 5,10-Methylenetetrahydrofolate -> 7,8-Dihydrofolate + DTMP  (cytosol)

37. DTMP kinase, EC 2.7.4.9
   ATP + DTMP <-> ADP + DTDP  (cytosol)
   Genes: WP_090093837.1

38. Nucleoside-diphosphate kinase (ATP:dTDP), EC 2.7.4.6
   ATP + DTDP <-> ADP + DTTP  (cytosol)

39. 5'-nucleotidase (dTMP), EC 3.1.3.89
   DTMP + H2O -> Phosphate + Thymidine  (cytosol)
   Genes: WP_090093441.1 or WP_090094190.1

40. Thymidine kinase (ATP:thymidine), EC 2.7.1.21
   ATP + Thymidine -> ADP + DTMP + H+  (cytosol)
   Genes: WP_090093208.1

41. Uridylate kinase (dUMP), EC 2.7.4.9
   ATP + DUMP <-> ADP + DUDP  (cytosol)
   Genes: WP_090091877.1 or WP_090092200.1 or WP_090093837.1

42. Nicotinate-nucleotide adenylyltransferase, EC 2.7.7.18
   ATP + H+ + Nicotinate D-ribonucleotide <-> Deamino-NAD+ + Diphosphate  (cytosol)
   Genes: WP_090092880.1

43. 5'-nucleotidase (CMP), EC 3.1.3.91
   CMP + H2O -> Cytidine + Phosphate  (cytosol)
   Genes: WP_090093441.1

44. Cytidine deaminase, EC 3.5.4.5
   Cytidine + H+ + H2O -> Ammonium + Uridine  (cytosol)
   Genes: WP_090092692.1

45. ATP:cytidine 5'-phosphotransferase, EC 2.7.1.48
   ATP + Cytidine -> ADP + CMP + H+  (cytosol)
   Genes: WP_090093407.1

46. Cytidine kinase (GTP), EC 2.7.1.48
   Cytidine + GTP -> CMP + GDP + H+  (cytosol)
   Genes: WP_090093407.1

47. 5'-nucleotidase (AMP), EC 3.1.3.5
   AMP + H2O -> Adenosine + Phosphate  (cytosol)
   Genes: WP_090093441.1

48. Adenosine deaminase, EC 3.5.4.4
   Adenosine + H+ + H2O -> Inosine + Ammonium  (cytosol)
   Genes: WP_090093139.1

49. Inosine hydrolase, EC 3.2.2.8
   H2O + Inosine -> Hypoxanthine + D-Ribose  (cytosol)
   Genes: WP_090093157.1

50. Hypoxanthine phosphoribosyltransferase (Hypoxanthine), EC 2.4.2.8
   Hypoxanthine + 5-Phospho-alpha-D-ribose 1-diphosphate -> IMP + Diphosphate  (cytosol)
   Genes: WP_090093401.1

51. Purine-nucleoside phosphorylase (Deoxyinosine), EC 2.4.2.4
   Deoxyinosine + Phosphate <-> 2-Deoxy-D-ribose 1-phosphate + Hypoxanthine  (cytosol)

52. Purine-nucleoside phosphorylase (Deoxyadenosine), EC 2.4.2.1
   Deoxyadenosine + Phosphate <-> 2-Deoxy-D-ribose 1-phosphate + Adenine  (cytosol)

53. Adenine phosphoribosyltransferase, EC 2.4.2.8
   Adenine + 5-Phospho-alpha-D-ribose 1-diphosphate -> AMP + Diphosphate  (cytosol)
   Genes: WP_090092169.1 or WP_090092441.1

54. Adenosine kinase, EC 2.7.1.74
   Adenosine + ATP -> ADP + AMP + H+  (cytosol)
   Genes: WP_090092291.1 or WP_090093334.1

55. Nucleoside-triphosphatase (GTP), EC 3.6.5.6
   GTP + H2O -> GDP + H+ + Phosphate  (cytosol)
   Genes: WP_090092749.1

56. Nucleoside-triphosphatase (CTP), EC 3.6.1.5
   CTP + H2O -> CDP + H+ + Phosphate  (cytosol)
   Genes: WP_090092749.1

57. Nucleoside triphosphate pyrophosphorylase (gtp), EC 3.6.1.8
   GTP + H2O -> GMP + H+ + Diphosphate  (cytosol)
   Genes: WP_090092023.1

58. Nucleoside triphosphate pyrophosphorylase (ctp), EC 3.6.1.8
   CTP + H2O -> CMP + H+ + Diphosphate  (cytosol)
   Genes: WP_090091992.1

59. Ribonucleoside-diphosphate reductase (UDP), EC 1.17.4.1
   Reduced thioredoxin + UDP -> DUDP + H2O + Oxidized thioredoxin  (cytosol)

60. Ribonucleoside triphosphate reductase  ATP, EC 1.17.4.2
   ATP + Reduced thioredoxin -> DATP + H2O + Oxidized thioredoxin  (cytosol)
   Genes: WP_090092903.1

61. Nucleoside triphosphate pyrophosphorylase (datp), EC 3.6.1.19
   DATP + H2O -> DAMP + H+ + Diphosphate  (cytosol)
   Genes: WP_090092474.1

62. Deoxyadenylate kinase, EC 2.7.4.3
   ATP + DAMP <-> ADP + DADP  (cytosol)
   Genes: WP_090091887.1 or WP_090092291.1

63. 5'-nucleotidase (dAMP), EC 3.1.3.89
   DAMP + H2O -> Deoxyadenosine + Phosphate  (cytosol)
   Genes: WP_090093441.1

64. Deoxyadenosine deaminase, EC 3.5.4.4
   Deoxyadenosine + H+ + H2O -> Deoxyinosine + Ammonium  (cytosol)
   Genes: WP_090093139.1

65. Ribonucleoside triphosphate reductase  GTP, EC 1.17.4.2
   GTP + Reduced thioredoxin -> DGTP + H2O + Oxidized thioredoxin  (cytosol)
   Genes: WP_090092903.1

66. Nucleoside-diphosphate kinase (ATP:dGDP), EC 2.7.4.6
   ATP + DGDP <-> ADP + DGTP  (cytosol)

67. Nucleoside triphosphate pyrophosphorylase (dgtp), EC 3.6.1.19
   DGTP + H2O -> DGMP + H+ + Diphosphate  (cytosol)
   Genes: WP_090092023.1

68. Deoxyguanylate kinase (dGMP:ATP), EC 2.7.4.8
   ATP + DGMP <-> ADP + DGDP  (cytosol)
   Genes: WP_090092495.1 or WP_090092757.1

69. 5'-nucleotidase (dGMP), EC 3.1.3.89
   DGMP + H2O -> Deoxyguanosine + Phosphate  (cytosol)
   Genes: WP_090093441.1

70. Ribonucleoside triphosphate reductase  CTP, EC 1.17.4.2
   CTP + Reduced thioredoxin -> DCTP + H2O + Oxidized thioredoxin  (cytosol)
   Genes: WP_090092903.1

71. Nucleoside triphosphate pyrophosphorylase (dctp), EC 3.6.1.65
   DCTP + H2O -> DCMP + H+ + Diphosphate  (cytosol)
   Genes: WP_090091992.1

72. Cytidylate kinase (dCMP), EC 2.7.4.25
   ATP + DCMP <-> ADP + DCDP  (cytosol)
   Genes: WP_090091877.1

73. 5'-nucleotidase (dCMP), EC 3.1.3.89
   DCMP + H2O -> Deoxycytidine + Phosphate  (cytosol)
   Genes: WP_090093441.1

74. Deoxycytidine deaminase, EC 3.5.4.5
   Deoxycytidine + H+ + H2O -> Deoxyuridine + Ammonium  (cytosol)
   Genes: WP_090092692.1

Subsystem: Nucleotide Salvage Pathway